# Protein modification > phosphorylation > TKL protein kinase superfamily > LRR-VI protein kinase families > protein kinase (LRR-VI-2)

Organism: Erigeron canadensis
Source: MapMan bin assignment (PLAZA 5.0)

Genes assigned to this bin (7):
ECA233G4867 ECA234G4192 ECA238G3316 ECA240G1996 ECA246G1783 ECA248G2117 ECA248G3677

Identifier: 18.4.1.6.2
Parent bin: Protein modification > phosphorylation > TKL protein kinase superfamily > LRR-VI protein kinase families
